Acetoin degradation in Fontibacillus panacisegetis

Class: Ketone degradation. Proteins placed by automatic annotation (unreviewed entries).

Other members. Genes: SAMN04488542_105116 (A0A1G7I155), FHR92_003506 (A0A7W3SVI4)
